# Burkholderia contaminans MS14

Carbohydrate-active enzymes of this genome, by CAZy family (locus or protein name [GenBank protein]).
Taxonomy ID: 488447
Lineage: cellular organisms; Bacteria; Pseudomonadati; Pseudomonadota; Betaproteobacteria; Burkholderiales; Burkholderiaceae; Burkholderia; Burkholderia cepacia complex
Glycoside Hydrolases (GH) in 46 proteins; GlycosylTransferases (GT) in 71 proteins; Polysaccharide Lyases (PL) in 2 proteins; Carbohydrate Esterases (CE) in 5 proteins; Auxiliary Activitys (AA) in 1 proteins; Carbohydrate-Binding Modules (CBM) in 12 proteins

GH2
  NL30_05935 [AKM39464.1]
  NL30_34310 [AKM44965.1]
GH3
  NL30_32780 [AKM44698.1]
  NL30_09960 [AKM40207.1]
  NL30_06010 [AKM39477.1]
GH8
  NL30_08795 [AKM40000.1]
GH13
  NL30_37535 [AKM45503.1]
  NL30_37560 [AKM45507.1]
GH15
  NL30_29660 [AKM43920.1]
GH18
  NL30_32325 [AKM45593.1]
GH18+CBM5+CBM5
  NL30_14745 [AKM41052.1]
GH20
  NL30_27195 [AKM43479.1]
GH23
  NL30_11050 [AKM40392.1]
  NL30_28255 [AKM43672.1]
  NL30_00525 [AKM38492.1]
GH23+CBM50+CBM50
  NL30_09225 [AKM40071.1]
GH31
  NL30_06160 [AKM39506.1]
GH32
  NL30_05615 [AKM39401.1]
GH35
  NL30_18735 [AKM44179.1]
GH37
  NL30_01975 (TreA) [AKM38758.1]
GH42
  NL30_17895 [AKM41826.1]
GH68
  NL30_05610 [AKM39400.1]
GH73
  NL30_28165 (FlgJ) [AKM43655.1]
GH74
  NL30_17635 [AKM41778.1]
GH77
  NL30_37555 [AKM45506.1]
GH87
  NL30_16230 [AKM41521.1]
  NL30_05965 [AKM39468.1]
  NL30_01755 [AKM38721.1]
GH92
  NL30_34305 [AKM44964.1]
  NL30_24195 [AKM42951.1]
  NL30_24190 [AKM42950.1]
  NL30_06700 [AKM41312.1]
GH102
  NL30_20435 [AKM42284.1]
GH103
  NL30_10375 [AKM41352.1]
GH176
  NL30_16055 [AKM41492.1]
  NL30_01625 [AKM38696.1]
GHnc
  NL30_08895 [AKM40017.1]
  NL30_02080 [AKM38777.1]
  NL30_19185 [AKM42056.1]
  NL30_36375 [AKM45320.1]
  NL30_36385 [AKM45322.1]
  NL30_13365 [AKM40801.1]
GT1
  NL30_14015 [AKM41403.1]
  NL30_22045 [AKM42580.1]
  NL30_00825 [AKM38546.1]
GT2
  NL30_08770 [AKM39995.1]
  NL30_29585 [AKM44347.1]
  NL30_06005 [AKM39476.1]
  NL30_33010 [AKM44739.1]
  NL30_00835 [AKM38548.1]
  NL30_07005 [AKM39660.1]
  NL30_26870 [AKM43417.1]
  NL30_17560 [AKM41764.1]
  NL30_13530 [AKM40832.1]
  NL30_29590 [AKM43906.1]
  NL30_08050 [AKM39857.1]
  NL30_11290 [AKM40435.1]
  NL30_32985 [AKM44734.1]
  NL30_06995 [AKM39658.1]
  NL30_06470 [AKM39566.1]
  NL30_35340 [AKM45147.1]
GT4
  NL30_11295 [AKM40436.1]
  NL30_11340 [AKM40445.1]
  NL30_33000 [AKM44737.1]
  NL30_05895 [AKM39457.1]
  NL30_32965 [AKM44731.1]
  NL30_25065 [AKM43087.1]
  NL30_29395 [AKM43869.1]
  NL30_18630 [AKM41959.1]
  NL30_11390 (fragment) [AKM41369.1]
  NL30_08035 [AKM39854.1]
  NL30_13405 [AKM40808.1]
  NL30_11335 [AKM40444.1]
  NL30_08030 [AKM39853.1]
  NL30_09835 [AKM40186.1]
GT4+GT4
  NL30_07325 [AKM39720.1]
GT4+GT4+GT4
  NL30_11355 [AKM40448.1]
GT4+GTnc
  NL30_18725 [AKM41977.1]
GT9
  NL30_29605 [AKM43909.1]
  NL30_33020 [AKM45604.1]
  NL30_11275 [AKM40432.1]
  NL30_10875 [AKM40359.1]
  NL30_26235 [AKM43300.1]
  NL30_33005 [AKM44738.1]
  NL30_29600 [AKM43908.1]
GT19
  NL30_12770 [AKM40696.1]
GT20
  NL30_04415 [AKM39187.1]
  NL30_30225 [AKM44007.1]
  NL30_09845 [AKM40188.1]
GT21
  NL30_09785 [AKM40176.1]
  NL30_00430 [AKM38476.1]
GT25
  occidiofungin β-xylosyltransferase (OcfC; Orf4; NL30_34385) [ACL81526.1]
GT28
  NL30_21285 [AKM42445.1]
  NL30_00785 [AKM38538.1]
GT30
  NL30_11265 [AKM40430.1]
GT41
  NL30_18685 [AKM41970.1]
  NL30_18680 [AKM41969.1]
  NL30_18695 [AKM41972.1]
GT51
  NL30_19745 [AKM42157.1]
  NL30_21025 [AKM42395.1]
  NL30_03455 [AKM39014.1]
  NL30_16950 [AKM41654.1]
  NL30_00280 [AKM38452.1]
  NL30_00590 [AKM41223.1]
  NL30_05155 [AKM39316.1]
  NL30_13045 [AKM40746.1]
GT83
  NL30_13545 [AKM40835.1]
GT104
  NL30_09945 [AKM40204.1]
GT119
  NL30_21290 [AKM42446.1]
  NL30_28700 [AKM43755.1]
GT121
  NL30_29595 [AKM43907.1]
GTnc
  NL30_08045 [AKM39856.1]
PL5
  NL30_32690 [AKM44681.1]
PL7
  NL30_22140 [AKM44217.1]
CE4
  NL30_12960 [AKM40729.1]
  NL30_26915 [AKM43426.1]
CE4+GH153
  NL30_06465 [AKM39565.1]
CE9
  NL30_27215 [AKM43483.1]
CE11
  NL30_21250 [AKM42438.1]
AA10
  NL30_32335 [AKM45594.1]
CBM32
  NL30_00875 [AKM38556.1]
CBM48+GH13
  NL30_37540 [AKM45504.1]
  NL30_37550 [AKM45505.1]
  NL30_37545 [AKM45667.1]
CBM50
  NL30_13430 [AKM40813.1]
  NL30_07650 [AKM39783.1]
  NL30_09085 [AKM40046.1]
  NL30_03220 [AKM38971.1]
  NL30_13725 [AKM40870.1]
  NL30_03610 [AKM39043.1]